Organism: Corynebacterium alimapuense. Proteins placed by automatic annotation (unreviewed entries).

Sub-pathway: heme O from protoheme
Step 1 of 1: heme o synthase (EC 2.5.1.141). Genes: ctaB (C5L39_02085, A0A3M8K7I5)
  heme b + (2E,6E)-farnesyl diphosphate + H2O = Fe(II)-heme o + diphosphate [RHEA:28070]

Pathway: heme O biosynthesis (porphyrin-containing compound metabolism) in Corynebacterium alimapuense.
